A KEGG organism pathway
Organism: Nitrospirillum viridazoti (Prokaryotes > Bacteria > Alphaproteobacteria > Nitrospirillum)
Genes are placed on KEGG's reference pathway by orthology. The organism may not use every step.

Genes:
Y958_04440: alpha-L-fucosidase [K01206; EC 3.2.1.51]
Y958_05610: alpha-L-fucosidase [K01206; EC 3.2.1.51]
Y958_06800: hypothetical protein [K01206; EC 3.2.1.51]
Y958_30025: alpha-L-fucosidase [K01206; EC 3.2.1.51]
Y958_30070: alpha-L-fucosidase [K01206; EC 3.2.1.51]
Y958_30090: alpha-L-fucosidase [K01206; EC 3.2.1.51]
Y958_02575: beta-N-acetylhexosaminidase [K12373; EC 3.2.1.52]
Y958_30015: beta-hexosaminidase [K12373; EC 3.2.1.52]
Y958_30010: beta-mannosidase [K01192; EC 3.2.1.25]
Y958_10745: asparaginase [K01444; EC 3.5.1.26]

Name of this pathway: Lysosome - Nitrospirillum viridazoti
KEGG pathway nao04142
Class: Cellular Processes > Transport and catabolism

Lysosomes are membrane-delimited organelles in animal cells serving as the cell's main digestive compartment to which all sorts of macromolecules are delivered for degradation. They contain more than 40 hydrolases in an acidic environment (pH of about 5). After synthesis in the ER, lysosomal enzymes are decorated with mannose-6-phosphate residues, which are recognized by mannose-6-phosphate receptors in the trans-Golgi network. They are packaged into clathrin-coated vesicles and are transported to late endosomes. Substances for digestion are acquired by the lysosomes via a series of processes including endocytosis, phagocytosis, and autophagy.
